UDP-N-acetyl-alpha-D-glucosamine biosynthesis in Microbacterium esteraromaticum

Class: Nucleotide-sugar biosynthesis. Proteins placed by automatic annotation (unreviewed entries).

Sub-pathway: UDP-N-acetyl-alpha-D-glucosamine from N-acetyl-alpha-D-glucosamine 1-phosphate
Step 1 of 1: UDP-N-acetylglucosamine diphosphorylase (EC 2.7.7.23); glucosamine-1-phosphate N-acetyltransferase (EC 2.3.1.157). Genes: glmU (FM104_08805, A0A1R4JSM6)
  N-acetyl-alpha-D-glucosamine 1-phosphate + UTP + H(+) = UDP-N-acetyl-alpha-D-glucosamine + diphosphate [RHEA:13509]
  alpha-D-glucosamine 1-phosphate + acetyl-CoA = N-acetyl-alpha-D-glucosamine 1-phosphate + CoA + H(+) [RHEA:13725]
